Regulation of Expression and Function of Type II Classical Cadherins

Organism: Bos taurus
Source: Reactome R-BTA-9764260; GO: regulation of cell-cell adhesion mediated by cadherin (GO:2000047)

Inferred computationally, by protein orthology, from the curated human pathway; names of forms and residue numbers follow that pathway's proteins.

Evidence (PubMed): 22555008, 28268172, 29742438

Parent pathway: Regulation of Homotypic Cell-Cell Adhesion
Contains the pathways:
- Regulation of CDH11 Expression and Function

Genes (sub-pathways included) (12): ADAM19, ADAM33, AMOT, ANGPTL4, CDH11, CTNNB1, CTNND1, HOXC8, ILF3, JUP, SP1, ZEB2